UDP-N-acetyl-alpha-D-glucosamine biosynthesis in Fonsecaea pedrosoi CBS 271.37

Class: Nucleotide-sugar biosynthesis. Proteins placed by automatic annotation (unreviewed entries).

Sub-pathway: N-acetyl-alpha-D-glucosamine 1-phosphate from alpha-D-glucosamine 6-phosphate (route I)
Step 1 of 2: glucosamine-phosphate N-acetyltransferase (EC 2.3.1.4). Genes: Z517_10550 (A0A0D2DDQ4)
  D-glucosamine 6-phosphate + acetyl-CoA = N-acetyl-D-glucosamine 6-phosphate + CoA + H(+) [RHEA:10292]
Step 2 of 2: phosphoacetylglucosamine mutase (EC 5.4.2.3). Genes: Z517_07367 (A0A0D2DSA3)
  N-acetyl-alpha-D-glucosamine 1-phosphate = N-acetyl-D-glucosamine 6-phosphate [RHEA:23804]

Sub-pathway: alpha-D-glucosamine 6-phosphate from D-fructose 6-phosphate
Step 1 of 1: glutamine--fructose-6-phosphate transaminase (isomerizing) (EC 2.6.1.16). Genes: Z517_07060 (A0A0D2H757)
  D-fructose 6-phosphate + L-glutamine = D-glucosamine 6-phosphate + L-glutamate [RHEA:13237]

Not placed at a step:
Other members. Genes: Z517_00341 (A0A0D2GVH9)
